MapMan bin: Multi-process regulation
Species: Petunia axillaris
Database: MapMan bin assignment (PLAZA 5.0)
Identifier: 27
Child terms with annotated genes: Multi-process regulation > circadian clock system (36); Multi-process regulation > TOR (Target Of Rapamycin) signalling (10); Multi-process regulation > UPR (Unfolded Protein Response) signalling (15); Multi-process regulation > RAM (Regulation of Ace2 and Morphogenesis) signalling (18); Multi-process regulation > ppGpp (hyperphosphorylated guanylate) signalling (3); Multi-process regulation > Programmed Cell Death (PCD) system (41); Multi-process regulation > SnRK1-kinase regulatory system (30); Multi-process regulation > Rop-GTPase regulatory system (66); Multi-process regulation > phosphatidylinositol and inositol phosphate system (86); Multi-process regulation > pyrophosphate homeostasis (13); Multi-process regulation > calcium-dependent signalling (142); Multi-process regulation > PEB protein-dependent signalling (18); Multi-process regulation > G-protein-dependent signalling (14)

Multi-process regulation > circadian clock system (36):
Peaxi162Scf00362g01036, Peaxi162Scf00089g00632, Peaxi162Scf00437g00026, Peaxi162Scf00003g03637, Peaxi162Scf00146g01328, Peaxi162Scf00434g00625, Peaxi162Scf00309g00414, Peaxi162Scf00309g00418, Peaxi162Scf00472g00610, Peaxi162Scf00540g00424, Peaxi162Scf00540g00425, Peaxi162Scf00618g00629, Peaxi162Scf01517g00133, Peaxi162Scf00247g00514, Peaxi162Scf00274g00351, Peaxi162Scf00825g00233, Peaxi162Scf00313g00210, Peaxi162Scf00265g00015, Peaxi162Scf00827g00032, Peaxi162Scf00912g00020, Peaxi162Scf00152g01016, Peaxi162Scf00928g00033, Peaxi162Scf00207g01153, Peaxi162Scf00825g00024, Peaxi162Scf00826g00022,
Peaxi162Scf00840g00014, Peaxi162Scf00724g00066, Peaxi162Scf00542g00315, Peaxi162Scf00813g00016, Peaxi162Scf00420g00064, Peaxi162Scf00021g00213, Peaxi162Scf00092g01519, Peaxi162Scf00020g01234, Peaxi162Scf00001g00023, Peaxi162Scf00128g01526, Peaxi162Scf00825g00022

Multi-process regulation > TOR (Target Of Rapamycin) signalling (10):
Peaxi162Scf00016g03243, Peaxi162Scf00073g02123, Peaxi162Scf00089g00936, Peaxi162Scf00189g00319, Peaxi162Scf00226g00218, Peaxi162Scf00374g00110, Peaxi162Scf00516g00432, Peaxi162Scf00595g00112, Peaxi162Scf00689g00559, Peaxi162Scf00744g00021

Multi-process regulation > UPR (Unfolded Protein Response) signalling (15):
Peaxi162Scf00385g00068 Peaxi162Scf00040g03134 Peaxi162Scf00443g00044 Peaxi162Scf00715g00310 Peaxi162Scf00067g00193 Peaxi162Scf00005g04811 Peaxi162Scf00003g05235 Peaxi162Scf00241g00318 Peaxi162Scf00680g00118 Peaxi162Scf00071g00313 Peaxi162Scf00162g00141 Peaxi162Scf00357g00077 Peaxi162Scf00753g00327 Peaxi162Scf00076g00222 Peaxi162Scf01211g00122

Multi-process regulation > RAM (Regulation of Ace2 and Morphogenesis) signalling (18):
Peaxi162Scf00095g00714, Peaxi162Scf00020g02133, Peaxi162Scf00041g02621, Peaxi162Scf00498g00523, Peaxi162Scf00070g00123, Peaxi162Scf00554g00925, Peaxi162Scf00064g01826, Peaxi162Scf01165g00217, Peaxi162Scf00352g00711, Peaxi162Scf00624g00046, Peaxi162Scf00479g01011, Peaxi162Scf00610g00126, Peaxi162Scf00408g00614, Peaxi162Scf00285g00933, Peaxi162Scf00175g00431, Peaxi162Scf00252g00412, Peaxi162Scf00987g00417, Peaxi162Scf01073g00030

Multi-process regulation > ppGpp (hyperphosphorylated guanylate) signalling (3):
Peaxi162Scf00001g03514, Peaxi162Scf00038g02114, Peaxi162Scf00668g00118

Multi-process regulation > Programmed Cell Death (PCD) system (41):
Peaxi162Scf00220g00119, Peaxi162Scf00002g00516, Peaxi162Scf01006g00315, Peaxi162Scf00972g00037, Peaxi162Scf00207g00143, Peaxi162Scf00314g00627, Peaxi162Scf00446g00018, Peaxi162Scf00436g00514, Peaxi162Scf00436g00516, Peaxi162Scf00001g00028, Peaxi162Scf00073g01928, Peaxi162Scf00650g00015, Peaxi162Scf00073g01929, Peaxi162Scf00111g00532, Peaxi162Scf00021g00112, Peaxi162Scf00793g00344, Peaxi162Scf00167g01119, Peaxi162Scf00680g00628, Peaxi162Scf00638g00416, Peaxi162Scf00732g00331, Peaxi162Scf00698g00416, Peaxi162Scf00102g00836, Peaxi162Scf00436g00024, Peaxi162Scf00436g00612, Peaxi162Scf00972g00019,
Peaxi162Scf00475g00519, Peaxi162Scf00152g00097, Peaxi162Scf00482g00049, Peaxi162Scf00267g00714, Peaxi162Scf00436g00515, Peaxi162Scf00064g01633, Peaxi162Scf00121g02445, Peaxi162Scf00436g00311, Peaxi162Scf00736g00429, Peaxi162Scf00436g00613, Peaxi162Scf00286g00445, Peaxi162Scf00103g00519, Peaxi162Scf00233g00082, Peaxi162Scf00015g00622, Peaxi162Scf00958g00519, Peaxi162Scf00006g04217

Multi-process regulation > SnRK1-kinase regulatory system (30):
Peaxi162Scf00006g03310 Peaxi162Scf00026g02513 Peaxi162Scf00037g00716 Peaxi162Scf00038g02119 Peaxi162Scf00041g00016 Peaxi162Scf00062g00921 Peaxi162Scf00065g01522 Peaxi162Scf00084g00028 Peaxi162Scf00089g00622 Peaxi162Scf00092g00515 Peaxi162Scf00103g01216 Peaxi162Scf00105g01113 Peaxi162Scf00115g00062 Peaxi162Scf00160g01418 Peaxi162Scf00190g00036 Peaxi162Scf00222g00912 Peaxi162Scf00270g00098 Peaxi162Scf00274g00343 Peaxi162Scf00314g00751 Peaxi162Scf00320g00121 Peaxi162Scf00386g00413 Peaxi162Scf00418g00036 Peaxi162Scf00422g00916 Peaxi162Scf00442g00711 Peaxi162Scf00533g00815
Peaxi162Scf00536g00118 Peaxi162Scf00576g00121 Peaxi162Scf00629g00026 Peaxi162Scf00793g00212 Peaxi162Scf00802g00238

Multi-process regulation > Rop-GTPase regulatory system (66):
Peaxi162Scf00005g00455, Peaxi162Scf00004g04522, Peaxi162Scf01221g00029, Peaxi162Scf01205g00167, Peaxi162Scf01039g00238, Peaxi162Scf00362g00638, Peaxi162Scf00352g00213, Peaxi162Scf00017g00318, Peaxi162Scf00081g00917, Peaxi162Scf00262g00118, Peaxi162Scf00231g00429, Peaxi162Scf00032g02319, Peaxi162Scf00611g00125, Peaxi162Scf00040g00112, Peaxi162Scf00034g00515, Peaxi162Scf00109g00116, Peaxi162Scf00767g00413, Peaxi162Scf00925g00326, Peaxi162Scf00231g00422, Peaxi162Scf00111g00086, Peaxi162Scf00415g00005, Peaxi162Scf00231g00813, Peaxi162Scf00442g00413, Peaxi162Scf00015g00037, Peaxi162Scf00942g00131,
Peaxi162Scf00610g00014, Peaxi162Scf01363g00021, Peaxi162Scf01363g00020, Peaxi162Scf00950g00310, Peaxi162Scf00014g01622, Peaxi162Scf00690g00214, Peaxi162Scf00416g00116, Peaxi162Scf00515g00316, Peaxi162Scf00020g00032, Peaxi162Scf00140g01322, Peaxi162Scf01604g00017, Peaxi162Scf00207g00931, Peaxi162Scf00434g00734, Peaxi162Scf00085g02210, Peaxi162Scf00102g00214, Peaxi162Scf00635g00714, Peaxi162Scf00472g00413, Peaxi162Scf00006g03910, Peaxi162Scf00231g00320, Peaxi162Scf00415g00312, Peaxi162Scf00016g02620, Peaxi162Scf00042g00083, Peaxi162Scf00463g00317, Peaxi162Scf00281g00113, Peaxi162Scf00014g01819,
Peaxi162Scf00152g00329, Peaxi162Scf00031g02917, Peaxi162Scf00378g00512, Peaxi162Scf00000g00572, Peaxi162Scf00164g01522, Peaxi162Scf00048g00136, Peaxi162Scf00095g00220, Peaxi162Scf00196g00318, Peaxi162Scf00017g02337, Peaxi162Scf00389g00623, Peaxi162Scf00286g00236, Peaxi162Scf00378g00633, Peaxi162Scf00362g00038, Peaxi162Scf00174g00138, Peaxi162Scf01010g00125, Peaxi162Scf00328g00529

Multi-process regulation > phosphatidylinositol and inositol phosphate system (86):
Peaxi162Scf00003g04836, Peaxi162Scf00011g00425, Peaxi162Scf00014g00217, Peaxi162Scf00014g00414, Peaxi162Scf00016g02248, Peaxi162Scf00025g00711, Peaxi162Scf00028g00119, Peaxi162Scf00037g01215, Peaxi162Scf00038g02246, Peaxi162Scf00038g02250, Peaxi162Scf00039g01012, Peaxi162Scf00045g00112, Peaxi162Scf00045g00144, Peaxi162Scf00057g02526, Peaxi162Scf00061g00027, Peaxi162Scf00074g00733, Peaxi162Scf00075g00171, Peaxi162Scf00076g00527, Peaxi162Scf00084g00168, Peaxi162Scf00092g00115, Peaxi162Scf00102g00633, Peaxi162Scf00117g01015, Peaxi162Scf00129g00066, Peaxi162Scf00129g00546, Peaxi162Scf00131g00029,
Peaxi162Scf00140g00065, Peaxi162Scf00149g00811, Peaxi162Scf00152g00127, Peaxi162Scf00152g01333, Peaxi162Scf00159g00018, Peaxi162Scf00160g00829, Peaxi162Scf00169g00919, Peaxi162Scf00171g00932, Peaxi162Scf00183g00923, Peaxi162Scf00188g00106, Peaxi162Scf00230g00116, Peaxi162Scf00242g00110, Peaxi162Scf00253g00147, Peaxi162Scf00258g00045, Peaxi162Scf00295g00058, Peaxi162Scf00312g00614, Peaxi162Scf00314g00710, Peaxi162Scf00320g00020, Peaxi162Scf00320g00124, Peaxi162Scf00337g00815, Peaxi162Scf00352g00717, Peaxi162Scf00360g00076, Peaxi162Scf00376g00836, Peaxi162Scf00391g00737, Peaxi162Scf00398g00058,
Peaxi162Scf00407g00625, Peaxi162Scf00422g00510, Peaxi162Scf00435g01211, Peaxi162Scf00447g00116, Peaxi162Scf00451g00420, Peaxi162Scf00516g00314, Peaxi162Scf00516g00644, Peaxi162Scf00520g00217, Peaxi162Scf00525g00018, Peaxi162Scf00540g00312, Peaxi162Scf00549g00430, Peaxi162Scf00580g00310, Peaxi162Scf00589g00320, Peaxi162Scf00628g00515, Peaxi162Scf00643g00651, Peaxi162Scf00674g00037, Peaxi162Scf00684g00421, Peaxi162Scf00696g00313, Peaxi162Scf00700g00725, Peaxi162Scf00716g00019, Peaxi162Scf00717g00315, Peaxi162Scf00767g00520, Peaxi162Scf00786g00015, Peaxi162Scf00815g00314, Peaxi162Scf00825g00234,
Peaxi162Scf00883g00910, Peaxi162Scf00884g00004, Peaxi162Scf00957g00111, Peaxi162Scf01051g00136, Peaxi162Scf01111g00311, Peaxi162Scf01205g00030, Peaxi162Scf01205g00172, Peaxi162Scf01208g00142, Peaxi162Scf01286g00001, Peaxi162Scf01713g00011, Peaxi162Scf02754g00016

Multi-process regulation > pyrophosphate homeostasis (13):
Peaxi162Scf00366g00625 Peaxi162Scf00074g00019 Peaxi162Scf00407g00636 Peaxi162Scf00039g01118 Peaxi162Scf01093g00117 Peaxi162Scf00003g02931 Peaxi162Scf00117g00315 Peaxi162Scf00299g00235 Peaxi162Scf01694g00018 Peaxi162Scf00673g00227 Peaxi162Scf00088g00820 Peaxi162Scf01257g00029 Peaxi162Scf00553g00617

Multi-process regulation > calcium-dependent signalling (142):
Peaxi162Scf00098g00156, Peaxi162Scf02113g00007, Peaxi162Scf00207g00006, Peaxi162Scf00618g00331, Peaxi162Scf00102g00833, Peaxi162Scf00003g04125, Peaxi162Scf00004g02626, Peaxi162Scf00032g00214, Peaxi162Scf00131g00192, Peaxi162Scf00328g01215, Peaxi162Scf00289g00058, Peaxi162Scf00674g00311, Peaxi162Scf00816g00023, Peaxi162Scf00064g01635, Peaxi162Scf00208g00173, Peaxi162Scf00337g00915, Peaxi162Scf00152g00939, Peaxi162Scf00004g00448, Peaxi162Scf00675g00078, Peaxi162Scf00003g05368, Peaxi162Scf00009g00082, Peaxi162Scf00222g00056, Peaxi162Scf00734g00210, Peaxi162Scf00032g02720, Peaxi162Scf00516g00618,
Peaxi162Scf00130g00127, Peaxi162Scf00069g00117, Peaxi162Scf01078g00412, Peaxi162Scf00272g00819, Peaxi162Scf00047g00521, Peaxi162Scf00732g00044, Peaxi162Scf00017g03010, Peaxi162Scf00130g00831, Peaxi162Scf00578g00528, Peaxi162Scf00062g00930, Peaxi162Scf00135g01114, Peaxi162Scf00258g00044, Peaxi162Scf00062g00033, Peaxi162Scf00032g00215, Peaxi162Scf00574g00014, Peaxi162Scf00717g00322, Peaxi162Scf00700g00017, Peaxi162Scf00078g00221, Peaxi162Scf00268g01125, Peaxi162Scf00003g05363, Peaxi162Scf00577g00213, Peaxi162Scf00196g00614, Peaxi162Scf00502g00215, Peaxi162Scf00274g00413, Peaxi162Scf00011g00282,
Peaxi162Scf00374g00729, Peaxi162Scf00402g00084, Peaxi162Scf00854g00221, Peaxi162Scf00203g00810, Peaxi162Scf00946g00041, Peaxi162Scf00647g00529, Peaxi162Scf00021g00151, Peaxi162Scf00120g00716, Peaxi162Scf00026g00014, Peaxi162Scf00003g00415, Peaxi162Scf00964g00025, Peaxi162Scf00090g00311, Peaxi162Scf00450g00419, Peaxi162Scf00332g00058, Peaxi162Scf00477g00019, Peaxi162Scf00683g00043, Peaxi162Scf00203g00310, Peaxi162Scf00605g00011, Peaxi162Scf00006g00711, Peaxi162Scf00232g00021, Peaxi162Scf00917g00042, Peaxi162Scf00088g00156, Peaxi162Scf00009g00162, Peaxi162Scf00313g00074, Peaxi162Scf00085g01213,
Peaxi162Scf23003g00001, Peaxi162Scf00464g00004, Peaxi162Scf00716g00018, Peaxi162Scf02113g00006, Peaxi162Scf00902g00036, Peaxi162Scf00467g00811, Peaxi162Scf00788g00033, Peaxi162Scf00390g00042, Peaxi162Scf01372g00023, Peaxi162Scf00117g00916, Peaxi162Scf00493g00428, Peaxi162Scf00234g00074, Peaxi162Scf00167g00138, Peaxi162Scf00301g00078, Peaxi162Scf00911g00004, Peaxi162Scf00153g00106, Peaxi162Scf00164g00413, Peaxi162Scf00362g01041, Peaxi162Scf00451g00071, Peaxi162Scf00660g00817, Peaxi162Scf00282g00328, Peaxi162Scf01089g00032, Peaxi162Scf00362g00138, Peaxi162Scf00560g00729, Peaxi162Scf00313g00916,
Peaxi162Scf00045g00121, Peaxi162Scf00162g00092, Peaxi162Scf00465g00095, Peaxi162Scf00102g01646, Peaxi162Scf00589g00519, Peaxi162Scf00171g00822, Peaxi162Scf00413g00063, Peaxi162Scf00046g00717, Peaxi162Scf00102g01852, Peaxi162Scf00420g00047, Peaxi162Scf00772g00019, Peaxi162Scf00141g01427, Peaxi162Scf00331g01018, Peaxi162Scf00170g00820, Peaxi162Scf00131g00417, Peaxi162Scf00126g00126, Peaxi162Scf00066g00063, Peaxi162Scf00006g00516, Peaxi162Scf00732g00048, Peaxi162Scf00732g00004, Peaxi162Scf00050g00214, Peaxi162Scf00191g01212, Peaxi162Scf00207g00045, Peaxi162Scf00259g00018, Peaxi162Scf01242g00009,
Peaxi162Scf00162g00042, Peaxi162Scf00152g00004, Peaxi162Scf00259g00126, Peaxi162Scf00374g00053, Peaxi162Scf00117g00101, Peaxi162Scf00006g00523, Peaxi162Scf00525g00622, Peaxi162Scf00126g00127, Peaxi162Scf00009g00521, Peaxi162Scf00299g00915, Peaxi162Scf00050g00146, Peaxi162Scf01052g00031, Peaxi162Scf00672g00001, Peaxi162Scf00347g00104, Peaxi162Scf01073g00017, Peaxi162Scf00234g00511, Peaxi162Scf00174g00718

Multi-process regulation > PEB protein-dependent signalling (18):
Peaxi162Scf00040g02110, Peaxi162Scf00091g00096, Peaxi162Scf00132g01513, Peaxi162Scf00163g00521, Peaxi162Scf00253g00619, Peaxi162Scf00254g00104, Peaxi162Scf00254g00105, Peaxi162Scf00254g00117, Peaxi162Scf00254g00121, Peaxi162Scf00254g00126, Peaxi162Scf00254g00129, Peaxi162Scf00423g00725, Peaxi162Scf00658g00029, Peaxi162Scf00683g00156, Peaxi162Scf00915g00125, Peaxi162Scf01281g00001, Peaxi162Scf01324g00006, Peaxi162Scf01391g00114

Multi-process regulation > G-protein-dependent signalling (14):
Peaxi162Scf00876g00115, Peaxi162Scf00486g00116, Peaxi162Scf00684g00320, Peaxi162Scf00128g00648, Peaxi162Scf00535g00723, Peaxi162Scf00016g01220, Peaxi162Scf00045g01334, Peaxi162Scf00171g00930, Peaxi162Scf00788g00012, Peaxi162Scf00045g00324, Peaxi162Scf00486g00311, Peaxi162Scf00348g00817, Peaxi162Scf00052g00332, Peaxi162Scf00803g00422
